# 488541 targets

Organism: Arabidopsis lyrata
Source: PlantRegMap
Method: promoter scan with the factor's binding motif, no further support

Genes with the motif in their promoter (443):
895286, 485240, 902410, 933013, 472181, 491996, 920844, 931052, 487868, 949828, 891476, 495535, 936809, 337006, 494809, 915296, 937580, 476515, 915659, 345096, 356728, 358227, 952358, 349656, 925746,
342019, 930548, 329973, 495739, 928172, 891351, 491865, 942490, 922950, 490808, 357882, 946759, 896491, 482077, 921996, 940746, 932800, 478302, 928171, 337025, 473506, 321374, 483597, 492161, 947213,
489379, 315683, 491314, 905498, 933831, 484430, 489783, 915648, 894458, 484377, 905846, 353527, 940557, 907240, 486544, 937735, 933695, 487186, 314555, 479517, 928554, 470263, 905531, 342633, 348692,
928539, 337406, 945884, 338397, 477224, 942688, 929085, 929659, 494266, 470335, 894457, 476133, 319057, 910258, 472781, 481698, 481489, 489940, 321593, 936361, 485188, 473029, 902826, 484429, 492696,
932726, 924499, 926242, 949913, 342057, 492500, 496810, 321717, 486804, 312638, 951806, 480406, 907802, 920490, 942776, 926438, 478600, 940206, 933903, 488129, 476787, 926128, 339621, 940786, 487172,
930298, 483883, 918832, 340891, 898918, 471244, 940321, 915084, 336605, 344346, 949194, 911785, 905449, 938107, 935714, 321463, 924089, 894849, 340907, 356337, 473131, 939867, 931804, 938158, 473130,
950552, 939838, 478159, 471268, 352061, 477359, 337734, 916249, 900140, 481343, 919674, 477741, 342045, 359482, 935146, 488093, 488915, 938734, 932031, 935879, 895326, 496217, 922767, 494814, 936812,
479501, 323223, 481858, 929953, 935681, 930547, 326737, 951917, 919727, 939002, 938351, 496397, 480767, 895324, 472333, 931669, 490889, 473286, 901241, 492020, 332081, 934816, 487936, 933422, 489762,
320707, 489366, 315436, 945187, 916472, 497343, 921192, 918993, 321906, 473928, 472144, 474728, 931728, 928521, 925331, 487475, 320706, 479832, 482195, 344261, 933615, 351368, 932846, 904450, 479675,
318699, 946184, 897123, 489815, 935611, 944170, 490987, 349540, 919366, 948204, 475932, 908535, 487634, 338729, 489807, 331859, 482541, 477187, 906766, 319921, 919222, 921305, 924948, 472573, 470177,
916354, 913292, 484241, 488134, 316622, 922543, 471912, 906135, 931491, 915864, 894335, 485062, 920347, 478351, 489822, 949967, 312123, 325441, 949974, 322596, 939784, 477636, 480586, 475712, 944052,
337151, 491706, 948048, 485548, 894827, 944565, 475104, 494357, 359073, 315087, 480882, 471403, 359114, 312889, 479439, 928251, 471057, 484412, 935236, 949012, 926241, 897983, 912411, 483969, 492423,
339218, 354208, 947469, 938591, 481712, 947026, 926439, 910841, 482141, 942368, 891409, 485744, 483474, 924123, 311587, 314186, 493718, 938469, 481866, 907920, 485242, 352250, 912320, 485754, 936083,
943784, 952301, 927413, 470453, 924060, 922911, 925011, 357630, 491085, 492777, 487314, 930907, 890262, 351608, 903729, 950009, 491120, 949816, 492124, 481305, 928623, 894413, 476748, 331851, 483163,
485698, 913598, 341389, 932134, 923831, 319541, 936575, 948403, 471234, 921543, 470048, 929239, 328472, 318673, 477839, 475092, 320424, 472444, 942659, 470505, 906065, 351421, 922535, 930483, 471136,
482258, 946972, 945086, 949261, 949184, 923731, 470794, 925492, 492097, 941356, 488851, 482885, 948116, 925627, 930412, 485259, 489219, 923878, 912766, 916985, 490906, 479878, 921417, 471517, 343054,
495412, 904901, 489095, 320802, 480589, 932829, 483418, 929122, 314605, 926710, 924801, 945967, 930445, 897235, 488523, 950055, 939618, 891181, 470452, 488978, 944646, 927453, 338947, 494944, 945213,
944758, 494910, 891115, 494326, 899838, 940326, 923689, 892269, 486626, 484697, 495328, 899931, 339407, 479267, 951821, 489259, 493483, 338960
